AGORA2 Clostridium hathewayi 12489931: Vitamin B6 metabolism
Organism: Clostridium hathewayi 12489931
9 reactions and 13 genes.

- D-Erythrose 4-phosphate + H2O + NAD+ <-> 4-Phospho-D-erythronate + 2 H+ + NADH in the cytosol. Erythrose 4-phosphate dehydrogenase (EC 1.2.1.72), encoded by 999412.4.peg.2801.
- 4-Phospho-D-erythronate + NAD+ <-> H+ + NADH + 2-Oxo-3-hydroxy-4-phosphobutanoate in the cytosol. Erythronate 4-phosphate (4per) dehydrogenase (EC 1.1.1.290), encoded by 999412.4.peg.1281 or 999412.4.peg.3 or 999412.4.peg.5078.
- L-glutamate + 2-Oxo-3-hydroxy-4-phosphobutanoate <-> 2-Oxoglutarate + O-Phospho-4-hydroxy-L-threonine in the cytosol. O-Phospho-4-hydroxy-L-threonine:2-oxoglutarate aminotransferase (EC 2.6.1.52), encoded by 999412.4.peg.1162 or 999412.4.peg.2459.
- H2O + O-Phospho-4-hydroxy-L-threonine -> 4-Hydroxy-L-threonine + phosphate in the cytosol. 4-Hydroxy-L-threonine synthase (EC 4.2.3.1), encoded by g.32467.CDS.1672.
- NAD+ + O-Phospho-4-hydroxy-L-threonine <-> 2-Amino-3-oxo-4-phosphonooxybutyrate + H+ + NADH in the cytosol. NAD-dependent threonine 4-phosphate dehydrogenase (EC 1.1.1.262), encoded by ((g.32467.CDS.1549 or g.32467.CDS.2895)) or ((g.32467.CDS.1549 or g.32467.CDS.2895)).
- 2-Amino-3-oxo-4-phosphonooxybutyrate + H+ -> 3-Amino-2-oxopropyl phosphate + CO2 in the cytosol. 4-hydroxythreonine-4-phosphate dehydrogenase (EC 1.1.1.262), encoded by g.32467.CDS.2895 or g.32467.CDS.1549.
- ATP + Pyridoxamine -> ADP + H+ + Pyridoxamine 5-phosphate in the cytosol. Pyridoxamine Kinase (EC 2.7.1.35), encoded by g.32467.CDS.4185 or g.32467.CDS.5256.
- ATP + Pyridoxal -> ADP + H+ + Pyridoxal 5-phosphate in the cytosol. Pyridoxal Kinase (EC 2.7.1.35), encoded by 999412.4.peg.4367 or 999412.4.peg.5584.
- ATP + Pyridoxine -> ADP + H+ + Pyridoxine 5-phosphate in the cytosol. Pyridoxine Kinase (EC 2.7.1.35), encoded by g.32467.CDS.5256 or g.32467.CDS.4185.

Genes: g.32467.CDS.1672, g.32467.CDS.2895, g.32467.CDS.1549, 999412.4.peg.2801, 999412.4.peg.1162, 999412.4.peg.2459, 999412.4.peg.1281, 999412.4.peg.3, 999412.4.peg.5078, g.32467.CDS.4185, g.32467.CDS.5256, 999412.4.peg.4367, 999412.4.peg.5584